Organism: Rotaria sordida. Proteins placed by automatic annotation (unreviewed entries).

Sub-pathway: L-glutamate 5-semialdehyde from L-glutamate
Step 2 of 2: glutamate-5-semialdehyde dehydrogenase (EC 1.2.1.41). Genes: JXQ802_LOCUS53976 (A0A815RKF7)
  L-glutamate 5-semialdehyde + phosphate + NADP(+) = L-glutamyl 5-phosphate + NADPH + H(+) [RHEA:19541]
Step 2 of 2: glutamate-5-semialdehyde dehydrogenase (EC 1.2.1.41); glutamate 5-kinase (EC 2.7.2.11). Genes: JXQ802_LOCUS43154 (A0A815B161), JXQ802_LOCUS43165 (A0A815B8Q0), JXQ802_LOCUS41289 (A0A815U1U0), JXQ802_LOCUS41303 (A0A815U2C1)
  L-glutamate 5-semialdehyde + phosphate + NADP(+) = L-glutamyl 5-phosphate + NADPH + H(+) [RHEA:19541]
  L-glutamate + ATP = L-glutamyl 5-phosphate + ADP [RHEA:14877]

Sub-pathway: L-glutamate 5-semialdehyde from L-ornithine
Step 1 of 1: ornithine aminotransferase (EC 2.6.1.13). Genes: JXQ802_LOCUS43247 (A0A814NZF0), JXQ802_LOCUS43228 (A0A815WU94)
  a 2-oxocarboxylate + L-ornithine = L-glutamate 5-semialdehyde + an L-alpha-amino acid [RHEA:13877]

Sub-pathway: L-proline from L-glutamate 5-semialdehyde
Step 1 of 1: pyrroline-5-carboxylate reductase (EC 1.5.1.2). Genes: JXQ802_LOCUS14737 (A0A818L6T9)
  L-proline + NADP(+) = (S)-1-pyrroline-5-carboxylate + NADPH + 2 H(+) [RHEA:14109]
Step 1 of 1: pyrroline-5-carboxylate reductase (EC 1.5.1.2). Genes: JXQ802_LOCUS49963 (A0A816BXX2)
  L-proline + NADP(+) = (S)-1-pyrroline-5-carboxylate + NADPH + 2 H(+) [RHEA:14109]
  L-proline + NAD(+) = (S)-1-pyrroline-5-carboxylate + NADH + 2 H(+) [RHEA:14105]

Pathway: L-proline biosynthesis (amino-acid biosynthesis) in Rotaria sordida.
